EMBL GEMs Geopsychrobacter electrodiphilus DSM 16401: Vitamins and Cofactor Biosynthesis
Organism: Geopsychrobacter electrodiphilus DSM 16401
12 reactions and 11 genes.
The model file names no subsystems; reactions are grouped by the subsystem or pathway that their identifiers have in BiGG, VMH, KEGG or MetaCyc, so a group may be only a fragment of its pathway.

reaction | equation | compartment | EC | gene rule | PMID
ACPS: Acyl Carrier Protein Synthase | CoA + H2O → 2 H+ + Pantetheine 4'-phosphate + Adenosine 3',5'-bisphosphate | cytosol | 3.6.1.- | WP_020674638.1 | -
FUTS: Futalosine synthase | Chorismate + H+ + IMP + Phosphoenolpyruvate → CO2 + 2 Phosphate + Pyruvate + Futalosine | cytosol | - | WP_020676407.1 | -
FUTH: Futalosine hydrolase | H2O + Futalosine → Hypoxanthine + De-hypoxanthine futalosine | cytosol | 3.2.2.26 | WP_020674754.1 | -
DHXFUTC: Dehypoxanthinylfutalosine cyclase | 2 S-Adenosyl-L-methionine + 2 Flavodoxin reduced + De-hypoxanthine futalosine → 2 5'-Deoxyadenosine + 2 Flavodoxin semi oxidized + 2 L-Methionine + Cyclic de-hypoxanthine futalosine | cytosol | - | WP_020674797.1 or WP_083928751.1 | -
DHNAS: 1,4-dihydroxy-6-naphthoate synthase | Cyclic de-hypoxanthine futalosine → 1,4-Dihydroxy-2-naphthoate + D-Glyceraldehyde | cytosol | - | WP_020674755.1 | -
HMPK2: Hydroxymethylpyrimidine kinase (CTP) | 4-Amino-5-hydroxymethyl-2-methylpyrimidine + CTP → 4-Amino-2-methyl-5-phosphomethylpyrimidine + CDP + H+ | cytosol | - | WP_020675347.1 | -
HMPK3: Hydroxymethylpyrimidine kinase (UTP) | 4-Amino-5-hydroxymethyl-2-methylpyrimidine + UTP → 4-Amino-2-methyl-5-phosphomethylpyrimidine + H+ + UDP | cytosol | - | WP_020675347.1 | -
HMPK4: Hydroxymethylpyrimidine kinase (GTP) | 4-Amino-5-hydroxymethyl-2-methylpyrimidine + GTP → 4-Amino-2-methyl-5-phosphomethylpyrimidine + GDP + H+ | cytosol | - | WP_020675347.1 | -
PPNCL: Phosphopantothenate-cysteine ligase | D-4'-Phosphopantothenate + CTP + L-Cysteine → N-((R)-4-Phosphopantothenoyl)-L-cysteine + CDP + H+ + Phosphate | cytosol | 6.3.2.5 | WP_020675768.1 | -
CPPPGOAN2: Oxygen Independent coproporphyrinogen-III oxidase | 2 S-Adenosyl-L-methionine + Coproporphyrinogen III + 2 NADPH + 2 Ferredoxin (oxidized form 4:2) → 2 CO2 + 2 5'-Deoxyadenosine + 2 H+ + 2 L-Methionine + 2 NADP+ + Protoporphyrinogen IX + 2 Ferredoxin (reduced form 4:2) | cytosol | - | WP_020678169.1 | -
MECDPDH4: 2C-methyl-D-erythritol 2,4 cyclodiphosphate dehydratase | 2-C-methyl-D-erythritol 2,4-cyclodiphosphate + H+ + Ferredoxin (reduced form 4:2) → 1-hydroxy-2-methyl-2-(E)-butenyl 4-diphosphate + H2O + Ferredoxin (oxidized form 4:2) | cytosol | - | WP_020676917.1 | -
PPPGO4: Protoporphyrinogen oxidase (anaerobic, FAD) | 3 FAD + Protoporphyrinogen IX → 3 FADH2 + Protoporphyrin | cytosol | - | WP_020675091.1 | -

Genes: WP_020674638.1, WP_020678169.1, WP_020674755.1, WP_020674797.1, WP_083928751.1, WP_020674754.1, WP_020676407.1, WP_020675347.1, WP_020676917.1, WP_020675768.1, WP_020675091.1